Fructose and mannose metabolism - Claveliimonas bilis
KEGG pathway cbil00051
Organism: Claveliimonas bilis (Prokaryotes > Bacteria > Clostridia > Claveliimonas)
Genes are placed on KEGG's reference pathway by orthology. The organism may not use every step.
Class: Metabolism > Carbohydrate metabolism

Reactions:
- D-Fructose => D-Fructose 6-phosphate. ATP + D-Fructose <=> ADP + D-Fructose 6-phosphate (R00760, EC 2.7.1.4). Catalysed by fructokinase: scrK (EUBC25_02630).
- D-Fructose 6-phosphate => D-Fructose 1,6-bisphosphate. ATP + D-Fructose 6-phosphate <=> ADP + D-Fructose 1,6-bisphosphate (R00756, EC 2.7.1.11). Catalysed by 6-phosphofructokinase 1: pfkA (EUBC25_10400); ATP-dependent phosphofructokinase / diphosphate-dependent phosphofructokinase: pfp (EUBC25_07780), pfkA (EUBC25_15170), pfp (EUBC25_19580).
- D-Fructose 1,6-bisphosphate => D-Fructose 6-phosphate. D-Fructose 1,6-bisphosphate + H2O <=> D-Fructose 6-phosphate + Orthophosphate (R00762, EC 3.1.3.11). Catalysed by fructose-1,6-bisphosphatase III: fbp (EUBC25_22170).
- D-Fructose 6-phosphate <=> D-Fructose 1,6-bisphosphate. Diphosphate + D-Fructose 6-phosphate <=> Orthophosphate + D-Fructose 1,6-bisphosphate (R00764, EC 2.7.1.90). Catalysed by ATP-dependent phosphofructokinase / diphosphate-dependent phosphofructokinase: pfp, pfkA.
- D-Fructose 1,6-bisphosphate <=> D-Glyceraldehyde 3-phosphate. D-Fructose 1,6-bisphosphate <=> Glycerone phosphate + D-Glyceraldehyde 3-phosphate (R01068, EC 4.1.2.13). Catalysed by fructose-bisphosphate aldolase, class II: EUBC25_16990, fbaA (EUBC25_17380).
- D-Glyceraldehyde 3-phosphate <=> Glycerone phosphate (R01015, EC 5.3.1.1). Catalysed by triosephosphate isomerase (TIM): tpiA (EUBC25_25720).
- D-Fructose 1-phosphate <=> Glycerone phosphate + D-Glyceraldehyde (R02568, EC 4.1.2.13). Catalysed by fructose-bisphosphate aldolase, class II: EUBC25_16990, fbaA.
- D-Fructose 1-phosphate => D-Fructose 1,6-bisphosphate. ATP + D-Fructose 1-phosphate <=> ADP + D-Fructose 1,6-bisphosphate (R13203, EC 2.7.1.56). Catalysed by 1-phosphofructokinase: fruK (EUBC25_26030).
- L-Rhamnulose => L-Rhamnulose 1-phosphate. ATP + L-Rhamnulose <=> ADP + L-Rhamnulose 1-phosphate (R03014, EC 2.7.1.5). Catalysed by rhamnulokinase: rhaB (EUBC25_10720).
- D-Sorbitol <=> D-Fructose. D-Sorbitol + NAD+ <=> D-Fructose + NADH + H+ (R00875, EC 1.1.1.14). Catalysed by L-iditol 2-dehydrogenase: EUBC25_10650, EUBC25_10980.
- L-Fuculose 1-phosphate => (S)-Lactaldehyde + Glycerone phosphate. L-Fuculose 1-phosphate <=> Glycerone phosphate + (S)-Lactaldehyde (R02262, EC 4.1.2.17). Catalysed by L-fuculose-phosphate aldolase: EUBC25_10690.
- D-Allose 6-phosphate <=> D-Allulose 6-phosphate (R09030, EC 5.3.1.6). Catalysed by ribose 5-phosphate isomerase B: EUBC25_11100.
- D-Allulose 6-phosphate <=> D-Fructose 6-phosphate (R09031, EC 5.1.3.-). Catalysed by D-allulose-6-phosphate 3-epimerase: EUBC25_18990.
